Carbohydrate metabolism > fermentation > acetic acid biosynthesis > aldehyde dehydrogenase (ALDH2B)
Acer truncatum, MapMan bin assignment (PLAZA 5.0)

Identifier: 3.11.1.3
Parent bin: Carbohydrate metabolism > fermentation > acetic acid biosynthesis

Genes assigned to this bin (1):
- Atru.chr11.2004
